Organism: Chitinivibrio alkaliphilus ACht1. Proteins placed by automatic annotation (unreviewed entries).

Member: apolipoprotein N-acyltransferase (EC 2.3.1.269). Genes: lnt (CALK_1608, U7DAI9)
  N-terminal S-1,2-diacyl-sn-glyceryl-L-cysteinyl-[lipoprotein] + a glycerophospholipid = N-acyl-S-1,2-diacyl-sn-glyceryl-L-cysteinyl-[lipoprotein] + a 2-acyl-sn-glycero-3-phospholipid + H(+) [RHEA:48228]

Pathway: lipoprotein biosynthesis (N-acyl transfer) (protein modification) in Chitinivibrio alkaliphilus ACht1.
